Threonine Biosynthesis (SMP0398337, PW409150)

Organism: Alloprevotella tannerae ATCC 51259
Category: Metabolite Pathway / Metabolic
Propagated by homology from SMP0000837

Description:
The biosynthesis of threonine starts with oxalacetic acid interacting with an L-glutamic acid through an aspartate aminotransferase resulting in a oxoglutaric acid and an L-aspartic acid. The latter compound is then phosphorylated by an ATP driven Aspartate kinase resulting in an a release of an ADP and an L-aspartyl-4-phosphate. L-aspartyl-4-phosphate then interacts with a hydrogen ion through an NADPH driven aspartate semialdehyde dehydrogenase resulting in the release of a phosphate, an NADP and a L-aspartate-semialdehyde. The latter compound interacts with a hydrogen ion through a NADPH driven aspartate kinase / homoserine dehydrogenase resulting in the release of an NADP and a L-homoserine. L-homoserine is phosphorylated through an ATP driven homoserine kinase resulting in the release of an ADP, a hydrogen ion and a O-phosphohomoserine. O-phosphohomoserine then interacts with a water molecule and threonine synthase resulting in the release of a phosphate and an L-threonine.

Proteins:
2-amino-3-ketobutyrate coenzyme A ligase; Aspartokinase; Aspartate-semialdehyde dehydrogenase; 4-diphosphocytidyl-2-C-methyl-D-erythritol kinase; Dihydrolipoyl dehydrogenase; Glucose-6-phosphate isomerase; Phosphotransferase

Genes in the diagram:
kbl, GCWU000325_00710, GCWU000325_01225, GCWU000325_02775, asd, ispE, lpdA, pgi, GCWU000325_01213

Compounds and other labels in the diagram:
a [protein]-(L-serine/L-threonine) ; a [protein]-(L-serine/L-threonine) phosphate; Acetyl-CoA; Aminomalonic acid; Calcium; Glycine; L-2-Amino-3-oxobutanoic acid; L-Aspartate-semialdehyde; L-Aspartic acid; L-Aspartyl-4-phosphate; L-Glutamic acid; L-Homoserine; L-Threonine; NADH; NAD  H+; NADP; NADPH; O-Phosphohomoserine; Oxalacetic acid; Oxoglutaric acid; Protein; Pyridoxal 5'-phosphate; Zinc (II) ion

Reactions among these elements:
1. L-Aspartate-semialdehyde + Phosphate + NADP <= L-Aspartyl-4-phosphate + NADPH + Hydrogen Ion; enzyme: Aspartate-semialdehyde dehydrogenase